A KEGG organism pathway
Organism: Flavobacterium magnum (Prokaryotes > Bacteria > Bacteroidota > Flavobacterium)
Genes are placed on KEGG's reference pathway by orthology. The organism may not use every step.
Only part of this genome's gene assignments is listed here.

## Genes
- HYN48_03310: ABC transporter ATP-binding protein [K02031]
- HYN48_09830: ABC transporter permease [K02033]
- HYN48_05620: peptide transporter [K02034]
- HYN48_14900: ABC transporter substrate-binding protein [K02035]
- secE (HYN48_06375): preprotein translocase subunit SecE [K03073]
- HYN48_07990: signal recognition particle-docking protein FtsY [K03110]
- yajC (HYN48_09255): preprotein translocase subunit YajC [K03210]
- ribD (HYN48_15125): diaminohydroxyphosphoribosylaminopyrimidine deaminase / 5-amino-6-(5-phosphoribosylamino)uracil reductase [K11752; EC 3.5.4.26, 1.1.1.193]
- HYN48_02875: RND transporter [K18139]
- HYN48_06165: RND transporter [K18139]
- HYN48_02320: hypothetical protein [K20276]
- HYN48_07230: hypothetical protein [K20276]
- HYN48_15090: hypothetical protein [K20276]

Name of this pathway: Quorum sensing - Flavobacterium magnum
KEGG pathway fmg02024
Class: Cellular Processes > Cellular community - prokaryotes

Quorum sensing (QS) is a regulatory system that allows bacteria to share information about cell density and adjust gene expression accordingly. All QS bacteria produce and release chemical signal molecules called autoinducers (AIs) that increase in concentration as a function of cell density. The most commonly studied AIs belong to one of the following three categories: acylated homoserine lactones, also referred to as AI-1, used by Gram-negative bacteria; peptide signals, used by Gram-positive bacteria; and AI-2, used by both Gram-negative and Gram-positive bacteria. QS can be divided into at least 4 steps: production of AIs by the bacterial cell; release of AIs, either actively or passively, into the surrounding environment; recognition of AIs by specific receptors; and leading to changes in gene regulation once they exceed a threshold concentration. The processes controlled by QS include virulence, competence, conjugation, antibiotic production, motility, sporulation, and biofilm formation.
